# Enzyme classification > EC_5 isomerases > EC_5.5 intramolecular lyase

Organism: Magnolia biondii
Source: MapMan bin assignment (PLAZA 5.0)

Genes assigned to this bin (1):
- MBI02_g30885_MAGBIO

Identifier: 50.5.5
Parent bin: Enzyme classification > EC_5 isomerases
